Organism: Loxia curvirostra. Proteins placed by automatic annotation (unreviewed entries).

Member: NADP-retinol dehydrogenase (EC 1.1.1.300). Genes: Rdh10 (LOXCUR_R00548, A0A7K7ICU7)
  all-trans-retinol + NADP(+) = all-trans-retinal + NADPH + H(+) [RHEA:25033]

Pathway: retinol metabolism (cofactor metabolism) in Loxia curvirostra.
